Path2Models BMID000000141736: Cysteine and methionine metabolism
Organism: Sclerotinia sclerotiorum (strain ATCC 18683 / 1980 / Ss-1)
41 reactions and 34 genes.
The model assigns no subsystems; reactions are grouped by the KEGG pathway of their KEGG reaction, so a group may be only a fragment of its pathway. Arrows are two-way because the pipeline did not curate directions.

- H2O + L-cystathionine dizwitterion <=> homocysteine zwitterion + L-serine in the intracellular. L-serine hydro-lyase (adding homocysteine; L-cystathionine-forming) (EC 4.2.1.22), encoded by SS1G_08916. KEGG R01290.
- H2O + L-cystathionine dizwitterion <=> homocysteine zwitterion + NH4(+) + pyruvate in the intracellular. L-cystathionine L-homocysteine-lyase (deaminating; pyruvate-forming) (EC 4.4.1.8), encoded by SS1G_09924. KEGG R01286.
- homocysteine zwitterion + 5-methyltetrahydropteroyltri-L-glutamate(4-) <=> tetrahydropteroyltri-L-glutamate(4-) + L-methionine zwitterion in the intracellular. 5-Methyltetrahydropteroyltri-L-glutamate:L-homocysteine S-methyltransferase (EC 2.1.1.14), encoded by SS1G_10919 or SS1G_04608. KEGG R04405.
- 4-methylthio-2-oxobutanoate + L-glutamate <=> 2-oxoglutarate + L-methionine zwitterion in the intracellular. R07396 (EC 2.6.1.2, 2.6.1.42, 2.6.1.5, 2.6.1.57, 2.6.1.6, 2.6.1.73), encoded by SS1G_10035. KEGG R07396.
- 2-oxoglutarate + L-cysteate(1-) <=> 3-sulfonatopyruvate(2-) + L-glutamate in the intracellular. L-cysteate:2-oxoglutarate aminotransferase (EC 2.6.1.1), encoded by SS1G_03827 or SS1G_14097. KEGG R02433.
- 2-oxoglutarate + 3-sulfino-L-alanine <=> 3-sulfinyl-pyruvate + L-glutamate in the intracellular. 3-sulfino-L-alanine:2-oxoglutarate aminotransferase (EC 2.6.1.-, 2.6.1.1), encoded by SS1G_03827 or SS1G_14097. KEGG R02619.
- 2-oxoglutarate + L-cysteine zwitterion <=> 3-mercaptopyruvate + L-glutamate in the intracellular. L-Cysteine:2-oxoglutarate aminotransferase (EC 2.6.1.1, 2.6.1.3), encoded by SS1G_03827 or SS1G_14097. KEGG R00895.
- pyruvate + trioxidosulfanidosulfate(1-) <=> 3-mercaptopyruvate + HSO(3)(-) in the intracellular. 3-Mercaptopyruvate:cyanide sulfurtransferase (EC 2.8.1.2), encoded by SS1G_13019. KEGG R03105.
- 2-oxoglutarate + L-cysteine zwitterion <=> 3-mercaptopyruvate + glutamate(1-) in the intracellular. L-cysteine:2-oxoglutarate aminotransferase (EC 2.6.1.1), encoded by SS1G_03827 or SS1G_14097. KEGG R00896.
- H(+) + thioredoxin + trioxidosulfanidosulfate(1-) + O-acetyl-L-homoserine zwitterion <=> homocysteine zwitterion + thioredoxin disulfide + acetate + HSO(3)(-) in the intracellular. O-acetyl-L-homoserine acetate-lyase (L-homocysteine forming) (EC 2.5.1.49), encoded by SS1G_11000 or SS1G_03734. KEGG R02026.
- acetate + L-cysteine zwitterion <=> O-acetyl-L-serine zwitterion + hydrogen sulfide in the intracellular. O3-acetyl-L-serine:hydrogen-sulfide 2-amino-2-carboxyethyltransferase (EC 2.5.1.47, 2.5.1.49, 2.5.1.65, 4.2.99.8), encoded by SS1G_06189 or SS1G_07694. KEGG R00897.
- O-succinyl-L-homoserinate(1-) + hydrogen sulfide <=> homocysteine zwitterion + succinate(2-) in the intracellular. O4-succinyl-L-homoserine:hydrogen sulfide S-(3-amino-3-carboxypropyl)transferase (EC 2.5.1.-, 2.5.1.48, 4.2.99.9), encoded by SS1G_11000. KEGG R01288.
- S-adenosyl-L-homocysteine + H2O <=> homocysteine zwitterion + adenosine in the intracellular. S-Adenosyl-L-homocysteine hydrolase (EC 3.3.1.1), encoded by SS1G_01191. KEGG R00192.
- H(+) + S-adenosyl-L-homocysteine + L-methionine zwitterion <=> homocysteine zwitterion + S-adenosyl-L-methionine in the intracellular. S-Adenosyl-L-methionine:L-homocysteine S-methyltransferase (EC 2.1.1.-, 2.1.1.10), encoded by SS1G_04608 or SS1G_10919. KEGG R00650.
- H(+) + S-adenosyl-L-methionine <=> CO(2) + S-adenosylmethioninaminium in the intracellular. S-adenosyl-L-methionine carboxy-lyase [(5-deoxy-5-adenosyl)(3-aminopropyl)methylsulfonium-forming] (EC 4.1.1.50), encoded by SS1G_01745. KEGG R00178.
- H(+) + spermidine(3+) + 5'-S-methyl-5'-thioadenosine <=> putrescine + S-adenosylmethioninaminium in the intracellular. S-adenosylmethioninamine:putrescine 3-aminopropyltransferase (EC 2.5.1.16), encoded by SS1G_10282. KEGG R01920.
- H(+) + 5'-S-methyl-5'-thioadenosine + spermine(4+) <=> spermidine(3+) + S-adenosylmethioninaminium in the intracellular. S-adenosylmethioninamine:spermidine 3-aminopropyltransferase (EC 2.5.1.16, 2.5.1.22), encoded by SS1G_10282. KEGG R02869.
- H(+) + a DNA 5-methylcytosine + S-adenosyl-L-homocysteine <=> DNA-Cytosines + S-adenosyl-L-methionine in the intracellular. S-Adenosyl-L-methionine:DNA (cytosine-5-)-methyltransferase (EC 2.1.1.37), encoded by SS1G_00377 or SS1G_02167 or SS1G_05055 or SS1G_07976. KEGG R04858.
- O-acetyl-L-homoserine zwitterion + hydrogen sulfide <=> homocysteine zwitterion + acetate in the intracellular. O-acetyl-L-homoserine:hydrogen sulfide S-(3-amino-3-carboxypropyl)transferase (EC 2.5.1.49, 4.2.99.10, 4.2.99.8), encoded by SS1G_03734 or SS1G_11000. KEGG R01287.
- H(+) + acetate + L-cystathionine dizwitterion <=> L-cysteine zwitterion + O-acetyl-L-homoserine zwitterion in the intracellular. O-Acetyl-L-homoserine succinate-lyase (adding cysteine) (EC 2.5.1.48, 2.5.1.49, 4.2.99.9), encoded by SS1G_11000. KEGG R03217.
- CoA + O-acetyl-L-homoserine zwitterion <=> acetyl-CoA(4-) + L-homoserine zwitterion in the intracellular. Acetyl-CoA:L-homoserine O-acetyltransferase (EC 2.3.1.31), encoded by SS1G_02724 or SS1G_03306 or SS1G_07410. KEGG R01776.
- H(+) + NADH(2-) + L-aspartate 4-semialdehyde <=> L-homoserine zwitterion + NAD(+) in the intracellular. L-Homoserine:NAD+ oxidoreductase (EC 1.1.1.3), encoded by SS1G_14424. KEGG R01773.
- H(+) + L-aspartate 4-semialdehyde + NADPH <=> L-homoserine zwitterion + NADP(+) in the intracellular. L-homoserine:NADP+ oxidoreductase (EC 1.1.1.3), encoded by SS1G_14424. KEGG R01775.
- H(+) + 4-phosphonato-L-aspartic acid(2-) + NADPH <=> L-aspartate 4-semialdehyde + NADP(+) + phosphate in the intracellular. L-Aspartate-4-semialdehyde:NADP+ oxidoreductase (phosphorylating) (EC 1.2.1.11), encoded by SS1G_13162. KEGG R02291.
- H2O + L-cystathionine dizwitterion <=> NH4(+) + 2-oxobutanoate + L-cysteine zwitterion in the intracellular. L-cystathionine cysteine-lyase (deaminating; 2-oxobutanoate-forming) (EC 4.4.1.1), encoded by SS1G_01702. KEGG R01001.
- H(+) + H2O + O-succinyl-L-homoserinate(1-) <=> 2 H(+) + NH4(+) + 2-oxobutanoate + succinate(2-) in the intracellular. O-Succinyl-L-homoserine succinate-lyase (deaminating; 2-oxobutanoate-forming) (EC 2.5.1.48, 4.2.99.9), encoded by SS1G_11000. KEGG R00999.
- H2O + L-cystine zwitterion <=> NH4(+) + pyruvate + 3-disulfanyl-L-alanine zwitterion in the intracellular. L-Cystine L-Cysteine-lyase (deaminating) (EC 4.4.1.1, 4.4.1.8), encoded by SS1G_09924 or SS1G_01702. KEGG R02408.
- H2O + L-cysteine zwitterion <=> H(+) + NH4(+) + pyruvate + hydrogen sulfide in the intracellular. L-Cysteine hydrogen-sulfide-lyase (deaminating; pyruvate-forming) (EC 4.1.99.1, 4.4.1.1, 4.4.1.8), encoded by SS1G_09924 or SS1G_01702. KEGG R00782.
- H2O + dioxygen + L-methionine zwitterion <=> NH4(+) + hydrogen peroxide + 4-methylthio-2-oxobutanoate in the intracellular. L-Methionine:oxygen oxidoreductase (deaminating) (EC 1.4.3.2), encoded by SS1G_10035. KEGG R00648.
- H(+) + 4-methylthio-2-oxobutanoate + formate <=> dioxygen + 1,2-dihydroxy-3-keto-5-methylthiopentene in the intracellular. 1,2-dihydroxy-5-(methylthio)pent-1-en-3-one:oxygen oxidoreductase (formate-forming) (EC 1.13.11.54), encoded by SS1G_00301. KEGG R07364.
- H(+) + dioxygen + 1,2-dihydroxy-3-keto-5-methylthiopentene <=> H(+) + 3-(methylthio)propionate + carbon monoxide(1+) + formate in the intracellular. 1,2-dihydroxy-5-(methylthio)pent-1-en-3-one:oxygen oxidoreductase (formate- and CO-forming) (EC 1.13.11.53), encoded by SS1G_00301. KEGG R07363.
- H2O + 5-(methylsulfanyl)-2,3-dioxopentyl phosphate(2-) <=> H(+) + 1,2-dihydroxy-3-keto-5-methylthiopentene + phosphate in the intracellular. 2-hydroxy-5-(methylthio)-3-oxopent-1-enyl phosphate phosphohydrolase (EC 3.1.3.77, 3.1.3.87), encoded by SS1G_00016. KEGG R07394, R07395.
- H(+) + 3-sulfino-L-alanine <=> dioxygen + L-cysteine zwitterion in the intracellular. L-Cysteine:oxygen oxidoreductase (EC 1.13.11.20), encoded by SS1G_00064 or SS1G_11285. KEGG R00893.
- H(+) + succinate(2-) + L-cystathionine dizwitterion <=> L-cysteine zwitterion + O-succinyl-L-homoserinate(1-) in the intracellular. O-Succinyl-L-homoserine succinate-lyase (adding cysteine) (EC 2.5.1.48, 4.2.99.9), encoded by SS1G_11000. KEGG R03260.
- L-methionine zwitterion + (6S)-5,6,7,8-tetrahydrofolate <=> homocysteine zwitterion + 5-methyltetrahydrofolate(2-) in the intracellular. 5-Methyltetrahydrofolate:L-homocysteine S-methyltransferase (EC 2.1.1.13, 2.1.1.14), encoded by SS1G_04608 or SS1G_10919. KEGG R00946.
- homocysteine zwitterion + betaine <=> N,N-dimethylglycine zwitterion + L-methionine zwitterion in the intracellular. Trimethylaminoacetate:L-homosysteine S-methyltransferase (EC 2.1.1.5), encoded by SS1G_04608 or SS1G_10919. KEGG R02821.
- thioredoxin + L-methionine S-oxide <=> thioredoxin disulfide + H2O + L-methionine zwitterion in the intracellular. L-methionine:oxidized-thioredoxin S-oxidoreductase (EC 1.8.4.13, 1.8.4.14, 1.8.4.5), encoded by SS1G_10350. KEGG R02025.
- ATP + L-aspartate(1-) <=> 4-phosphonato-L-aspartic acid(2-) + ADP in the intracellular. ATP:L-aspartate 4-phosphotransferase (EC 2.7.2.4), encoded by SS1G_00574. KEGG R00480.
- H2O + 5-(methylsulfanyl)-2,3-dioxopentyl phosphate(2-) <=> S-methyl-5-thio-D-ribulose 1-phosphate(2-) in the intracellular. S-methyl-5-thio-D-ribulose-1-phosphate hydro-lyase (EC 4.2.1.109), encoded by SS1G_04684. KEGG R07392.
- S-methyl-5-thio-alpha-D-ribose 1-phosphate(2-) <=> S-methyl-5-thio-D-ribulose 1-phosphate(2-) in the intracellular. 5-Methylthio-5-deoxy-D-ribose-1-phosphate ketol-isomerase (EC 5.3.1.23), encoded by SS1G_04585. KEGG R04420.
- adenine + S-methyl-5-thio-alpha-D-ribose 1-phosphate(2-) <=> 5'-S-methyl-5'-thioadenosine + phosphate in the intracellular. S-methyl-5'-thioadenosine:phosphate S-methyl-5-thio-alpha-D-ribosyl-transferase (EC 2.4.2.28), encoded by SS1G_02233. KEGG R01402.